One subsystem of EMBL GEMs Geobacter uraniireducens Rf4, a genome-scale metabolic model of Geobacter uraniireducens Rf4: 15 reactions and 15 genes.
The model file names no subsystems; reactions are grouped by the subsystem or pathway that their identifiers have in BiGG, VMH, KEGG or MetaCyc, so a group may be only a fragment of its pathway.

reaction | equation | compartment | EC | gene rule | PMID
L-alanine dehydrogenase | L-Alanine + H2O + NAD+ -> H+ + NADH + Ammonium + Pyruvate | cytosol | 1.4.1.1 | WP_011938513.1 | -
Citramalate synthase | Acetyl-CoA + H2O + Pyruvate -> CoA + H+ + Citramalate | cytosol | - | WP_011939190.1 | -
Citramalate dehydratase | Citramalate <-> H2O + Citraconate | cytosol | - | WP_011940512.1 and WP_011940513.1 | -
3-methylmalate hydratase | H2O + Citraconate <-> D-erythro-3-Methylmalate | cytosol | 4.2.1.35 | WP_011940512.1 and WP_011940513.1 | -
3-methylmalate dehydrogenase | NAD+ + D-erythro-3-Methylmalate -> H+ + NADH + 2-methyl-3-oxosuccinate | cytosol | 1.1.1 | WP_011937975.1 | -
2-methyl-3-oxosuccinate decarboxylation | H+ + 2-methyl-3-oxosuccinate -> 2-Oxobutanoate + CO2 | cytosol | 4.1.1.3 | none (spontaneous) | -
Carboxyspermidine dehydrogenase | L-Aspartate 4-semialdehyde + H+ + NADPH + Putrescine -> H2O + NADP+ + Carboxyspermidine | cytosol | 1.5.1.43 | WP_011937911.1 | -
Carboxynorspermidine decarboxylase | H+ + Carboxyspermidine -> CO2 + Spermidine | cytosol | 4.1.1.96 | WP_011937912.1 | -
Glutamate synthase (Ferredoxin) | 2-Oxoglutarate + L-Glutamine + 2 H+ + Ferredoxin (reduced form 4:2) -> 2 L-Glutamate + Ferredoxin (oxidized form 4:2) | cytosol | - | WP_011937335.1 | -
Ornithine transacetylase | N2-Acetyl-L-ornithine + L-Glutamate <-> N-Acetyl-L-glutamate + Ornithine | cytosol | 2.3.1.35 | WP_011938690.1 | -
LL-diaminopimelate aminotransferase | LL-2,6-Diaminoheptanedioate + 2-Oxoglutarate -> L-Glutamate + H+ + H2O + 2,3,4,5-Tetrahydrodipicolinate | cytosol | 2.6.1.83 | WP_011937183.1 | -
Phenylacetate-CoA ligase (hydroxyphenylacetate) | ATP + CoA + 4-Hydroxyphenylacetate -> AMP + Diphosphate + 4 Hydroxyphenylacetyl CoA C29H42N7O18P3S | cytosol | 6.2.1.- | WP_011937934.1 or WP_011939013.1 or WP_011939022.1 | -
Phenylacetate-CoA ligase (indoleacetate) | ATP + CoA + Indole 3 acetate -> AMP + Diphosphate + S-2-(indol-3-yl)acetyl-CoA | cytosol | - | WP_011937934.1 or WP_011939013.1 or WP_011939022.1 | -
PUTA3 | L-Glutamate 5-semialdehyde + H2O + NAD+ -> L-Glutamate + 2 H+ + NADH | cytosol | 1.2.1.88 | WP_011938764.1 | -
Phosphoserine:homoserine phosphotransferase | L-Homoserine + O-Phospho-L-serine -> O-Phospho-L-homoserine + L-Serine | cytosol | - | WP_011938784.1 | -

Genes: WP_011937975.1, WP_011938513.1, WP_011940512.1, WP_011940513.1, WP_011939190.1, WP_011937912.1, WP_011937911.1, WP_011937335.1, WP_011937183.1, WP_011938690.1, WP_011937934.1, WP_011939013.1, WP_011939022.1, WP_011938764.1, WP_011938784.1

Subsystem: Amino Acid Metabolism